ecModel (Yeast-Species-GEMs, ec_Kluyveromyces_lactis_GEM): Purine metabolism
Organism: Kluyveromyces lactis
107 reactions and 51 genes.

- adenosine + ATP -> ADP + AMP + H+ in the cytoplasm. adenosine kinase (EC 2.7.1.20), encoded by ADO1.
- AMP + H+ + H2O -> ammonium + IMP in the cytoplasm. adenosine monophosphate deaminase (EC 3.5.4.6), encoded by KLLA0_D06171g.
- H2O + IMP -> phosphoribosyl-formamido-carboxamide in the cytoplasm. inosine monophosphate cyclohydrolase (reversible) (EC 2.1.2.3, 3.5.4.10), encoded by ADE16 or ADE17.
- phosphoribosyl-formamido-carboxamide -> H2O + IMP in the cytoplasm. inosine monophosphate cyclohydrolase (EC 2.1.2.3, 3.5.4.10), encoded by ADE16 or ADE17.
- H2O + IMP + 7.391e-07 prot_Q6CY84 -> inosine + phosphate in the cytoplasm. 5'-nucleotidase (IMP) (No1), encoded by ISN1.
- inosine + phosphate + 2.3343e-06 prot_Q6CSZ6 -> alpha-D-ribose 1-phosphate(2-) + hypoxanthine in the cytoplasm. inosine phosphorylase (No1), encoded by PNP1.
- alpha-D-ribose 1-phosphate(2-) -> ribose-5-phosphate in the cytoplasm. phosphopentomutase (EC 5.4.2.2, 5.4.2.7), encoded by KLLA0_B12694g or PGM2 or PRM15.
- ATP + ribose-5-phosphate -> AMP + H+ + PRPP in the cytoplasm. phosphoribosylpyrophosphate synthetase (EC 2.7.6.1), encoded by (PRS1 and PRS2) or (PRS1 and PRS3) or (PRS1 and KLLA0_E20373g) or (PRS2 and PRS5) or (KLLA0_E20373g and PRS5).
- guanine + PRPP -> diphosphate + GMP in the cytoplasm. guanine phosphoribosyltransferase (EC 2.4.2.8), encoded by HPT1.
- ATP + GMP -> ADP + GDP in the cytoplasm. guanylate kinase (EC 2.7.4.8), encoded by GUK1.
- dATP + GMP -> dADP + GDP in the cytoplasm. guanylate kinase (GMP:dATP) (EC 2.7.4.8), encoded by GUK1.
- dADP + GDP -> dATP + GMP in the cytoplasm. guanylate kinase (GMP:dATP) (reversible) (EC 2.7.4.8), encoded by GUK1.
- ATP + dADP + 1.0522e-06 prot_Q6CS60 -> ADP + dATP in the cytoplasm. nucleoside diphosphate kinase (No1), encoded by YNK1.
- hypoxanthine + PRPP -> diphosphate + IMP in the cytoplasm. hypoxanthine phosphoribosyltransferase (Hypoxanthine) (EC 2.4.2.8), encoded by HPT1.
- GTP + IMP + L-aspartate + 5.0505e-05 prot_Q6CQ65 -> adenylo-succinate + GDP + 2 H+ + phosphate in the cytoplasm. adenylosuccinate synthase (No1), encoded by ADE12.
- adenylo-succinate + 3.7037e-05 prot_Q6CVC0 -> AMP + fumarate in the cytoplasm. adenylosuccinate lyase (No1), encoded by ADE13.
- AMP + fumarate + 9.5785e-05 prot_Q6CVC0 -> adenylo-succinate in the cytoplasm. adenylosuccinate lyase (reversible) (No1), encoded by ADE13.
- H2O + IMP + NAD + 0.00011292 prot_Q6CWA8 -> H+ + NADH + xanthosine-5-phosphate in the cytoplasm. IMP dehydrogenase (No1), no gene assigned.
- ATP + H2O + L-glutamine + xanthosine-5-phosphate + 0.00064599 prot_Q6CU71 -> AMP + diphosphate + GMP + 2 H+ + L-glutamate in the cytoplasm. GMP synthase (No1), encoded by GUA1.
- adenine + PRPP + 9.9206e-05 prot_Q6CWV0 -> AMP + diphosphate in the cytoplasm. adenine phosphoribosyltransferase (No1), encoded by APT1.
- H2O + L-glutamine + PRPP + 9.7982e-05 prot_Q6CX97 -> 5-phosphoribosylamine + diphosphate + L-glutamate in the cytoplasm. phosphoribosylpyrophosphate amidotransferase (No1), encoded by ADE4.
- 5-phosphoribosylamine + ATP + L-glycine -> 5-phospho-ribosyl-glycineamide + ADP + H+ + phosphate in the cytoplasm. phosphoribosylglycinamidine synthetase (EC 6.3.3.1, 6.3.4.13), encoded by ADE5,7.
- 10-formyl-THF + 5-phospho-ribosyl-glycineamide -> 5'-phosphoribosyl-N-formylglycineamide + H+ + THF in the cytoplasm. glycinamide ribotide transformylase (EC 2.1.2.2), encoded by ADE8.
- 5'-phosphoribosyl-N-formylglycineamide + ATP + H2O + L-glutamine -> 5'-phosphoribosyl-N-formylglycineamidine + ADP + H+ + L-glutamate + phosphate in the cytoplasm. 5'-phosphoribosylformyl glycinamidine synthetase (EC 6.3.5.3), encoded by ADE6.
- 5'-phosphoribosyl-N-formylglycineamidine + ATP -> 5'-phosphoribosyl-5-aminoimidazole + ADP + 2 H+ + phosphate in the cytoplasm. phopshoribosylaminoimidazole synthetase (EC 6.3.3.1, 6.3.4.13), encoded by ADE5,7.
- 5'-phosphoribosyl-5-aminoimidazole + ATP + CO2 + H2O + 6.9444e-06 prot_F2Z607 -> ADP + H+ + phosphate + phosphoribosyl-carboxy-aminoimidazole in the cytoplasm. phosphoribosylaminoimidazole-carboxylase (No1), encoded by ADE2.
- ATP + L-aspartate + phosphoribosyl-carboxy-aminoimidazole -> 5'-phosphoribosyl-4-(N-succinocarboxamide)-5-aminoimidazole + ADP + H+ + phosphate in the cytoplasm. phosphoribosyl amino imidazolesuccinocarbozamide synthetase (EC 6.3.2.6), encoded by ADE1.
- 5'-phosphoribosyl-4-(N-succinocarboxamide)-5-aminoimidazole + 3.7037e-05 prot_Q6CVC0 -> AICAR + fumarate in the cytoplasm. adenylosuccinate lyase (AICAR) (No1), encoded by ADE13.
- 10-formyl-THF + AICAR -> phosphoribosyl-formamido-carboxamide + THF in the cytoplasm. phosphoribosylaminoimidazolecarboxamide formyltransferase (EC 2.1.2.3, 3.5.4.10), encoded by ADE16 or ADE17.
- phosphoribosyl-formamido-carboxamide + THF -> 10-formyl-THF + AICAR in the cytoplasm. phosphoribosylaminoimidazolecarboxamide formyltransferase (reversible) (EC 2.1.2.3, 3.5.4.10), encoded by ADE16 or ADE17.
- ribose-5-phosphate -> alpha-D-ribose 1-phosphate(2-) in the cytoplasm. phosphopentomutase (reversible) (EC 5.4.2.2, 5.4.2.7), encoded by KLLA0_B12694g or PGM2 or PRM15.
- alpha-D-ribose 1-phosphate(2-) + guanine + 1.7581e-06 prot_Q6CSZ6 -> guanosine + phosphate in the cytoplasm. guanosine phosphorylase (reversible) (No1), encoded by PNP1.
- guanosine + phosphate + 4.7081e-06 prot_Q6CSZ6 -> alpha-D-ribose 1-phosphate(2-) + guanine in the cytoplasm. guanosine phosphorylase (No1), encoded by PNP1.
- alpha-D-ribose 1-phosphate(2-) + hypoxanthine + 2.1872e-06 prot_Q6CSZ6 -> inosine + phosphate in the cytoplasm. inosine phosphorylase (reversible) (No1), encoded by PNP1.
- guanine + H+ + H2O -> 9H-xanthine + ammonium in the cytoplasm. guanine deaminase (EC 3.5.4.3), encoded by GUD1.
- ATP -> 3',5'-cyclic AMP + diphosphate in the cytoplasm. adenylate cyclase (EC 4.6.1.1), encoded by CYR1.
- 3',5'-cyclic AMP + H2O -> pmet_r_0033 in the cytoplasm. 3',5'-cyclic-nucleotide phosphodiesterase (arm), encoded by PDE1 or PDE2.
- pmet_r_0033 + 1.3228e-05 prot_Q6CR64 -> AMP + H+ in the cytoplasm. 3',5'-cyclic-nucleotide phosphodiesterase (No1), encoded by PDE1.
- pmet_r_0033 + 1.3228e-05 prot_Q6CY30 -> AMP + H+ in the cytoplasm. 3',5'-cyclic-nucleotide phosphodiesterase (No2), encoded by PDE2.
- ADP + GTP + H+ -> P1-(5'-adenosyl),P4-(5'-guanosyl) tetraphosphate + phosphate in the cytoplasm. ATP adenylyltransferase (EC 2.7.7.5, 2.7.7.53), encoded by APA1.
- GDP + GTP + H+ -> P(1),P(4)-bis(5'-guanosyl) tetraphosphate + phosphate in the cytoplasm. ATP adenylyltransferase (EC 2.7.7.5, 2.7.7.53), encoded by APA1.
- ATP [cytoplasm] + H2O [cytoplasm] -> ADP [cytoplasm] + H+ [extracellular] + phosphate [cytoplasm]. ATPase, cytosolic (EC 3.6.1.5, 3.6.3.6), encoded by YND1.
- ADP + H2O -> AMP + H+ + phosphate in the cytoplasm. nucleoside diphosphatase (EC 3.6.1.5), encoded by YND1.
- GDP + H2O -> GMP + H+ + phosphate in the cytoplasm. nucleoside diphosphatase (EC 3.6.1.5), encoded by YND1.
- H2O + UDP -> H+ + phosphate + UMP in the cytoplasm. nucleoside diphosphatase (EC 3.6.1.5), encoded by YND1.
- GTP + H2O -> GDP + H+ + phosphate in the cytoplasm. nucleoside triphosphatase (EC 3.6.1.5), encoded by FUN12 or DNM1 or YND1.
- ADP + H+ + sulphate -> 5'-adenylyl sulfate + phosphate in the cytoplasm. sulfate adenylyltransferase (ADP) (EC 2.7.7.5, 2.7.7.53), encoded by APA1.
- 5'-adenylyl sulfate + ATP + 6.3131e-05 prot_Q6CVB5 -> 3'-phospho-5'-adenylyl sulfate + ADP + H+ in the cytoplasm. adenylyl-sulfate kinase (No1), encoded by MET14.
- 3',5'-cyclic dAMP + H2O + 1.3228e-05 prot_Q6CY30 -> dAMP + H+ in the cytoplasm. 3',5'-cyclic-nucleotide phosphodiesterase (No1), encoded by PDE2.
- 3',5'-cyclic IMP + H2O + 1.3228e-05 prot_Q6CY30 -> H+ + IMP in the cytoplasm. 3',5'-cyclic-nucleotide phosphodiesterase (No1), encoded by PDE2.
- 3',5'-cyclic GMP + H2O + 1.3228e-05 prot_Q6CY30 -> GMP + H+ in the cytoplasm. 3',5'-cyclic-nucleotide phosphodiesterase (No1), encoded by PDE2.
- 3',5'-cyclic CMP + H2O + 1.3228e-05 prot_Q6CY30 -> CMP + H+ in the cytoplasm. 3',5'-cyclic-nucleotide phosphodiesterase (No1), encoded by PDE2.
- adenine + H+ + H2O + 5.0505e-05 prot_Q6CM42 -> ammonium + hypoxanthine in the cytoplasm. adenine deaminase (No1), encoded by AAH1.
- adenosine + H+ + H2O + 5.0505e-05 prot_Q6CM42 -> ammonium + inosine in the cytoplasm. adenosine deaminase (No1), encoded by AAH1.
- AMP + ATP -> pmet_r_0148 in the cytoplasm. adenylate kinase (arm), encoded by FAP7 or ADK1.
- pmet_r_0148 + 5.5556e-06 prot_Q6CR25 -> 2 ADP in the cytoplasm. adenylate kinase (No1), encoded by FAP7.
- pmet_r_0148 + 5.5556e-06 prot_Q6CK57 -> 2 ADP in the cytoplasm. adenylate kinase (No2), encoded by ADK1.
- ADP + ATP + H+ + 2.8935e-06 prot_P49348 -> P(1),P(4)-bis(5'-adenosyl) tetraphosphate + phosphate in the cytoplasm. ATP adenylyltransferase (No1), encoded by APA2.
- 2'-deoxyadenosine + H+ + H2O + 5.0505e-05 prot_Q6CM42 -> 2'-deoxyinosine + ammonium in the cytoplasm. deoxyadenosine deaminase (No1), encoded by AAH1.
- ATP + dTDP + 2.0886e-05 prot_Q6CS60 -> ADP + dTTP in the cytoplasm. nucleoside diphosphate kinase (No1), encoded by YNK1.
- ATP + GDP + 1.0522e-06 prot_Q6CS60 -> ADP + GTP in the cytoplasm. nucleoside diphosphate kinase (No1), encoded by YNK1.
- ATP + UDP + 1.0522e-06 prot_Q6CS60 -> ADP + UTP in the cytoplasm. nucleoside-diphosphate kinase (ATP:UDP) (No1), encoded by YNK1.
- H2O + UTP -> H+ + phosphate + UDP in the cytoplasm. nucleoside triphosphatase (EC 3.6.1.5), encoded by YND1.
- nicotinamide ribose + phosphate + 4.9603e-06 prot_Q6CJV5 + 4.9603e-06 prot_Q6CSZ6 + 4.9603e-06 prot_Q6CU92 -> alpha-D-ribose 1-phosphate(2-) + H+ + nicotinamide in the cytoplasm. purine-nucleoside phosphorylase (No1), encoded by URH1 and MEU1 and PNP1.
- ADP + H+ + phosphoenolpyruvate + 1.1973e-06 prot_Q875M9 -> ATP + pyruvate in the cytoplasm. pyruvate kinase (No1), encoded by PYK2.
- ADP + TRX1 -> pmet_r_0974 in the cytoplasm. ribonucleotide reductase (arm), encoded by RNR1 or RNR3 or RNR2.
- pmet_r_0974 + 0.00095785 prot_Q6CU38 -> dADP + H2O + TRX1 disulphide in the cytoplasm. ribonucleotide reductase (No1), encoded by RNR1.
- pmet_r_0974 + 0.00095785 prot_Q6CJY2 -> dADP + H2O + TRX1 disulphide in the cytoplasm. ribonucleotide reductase (No2), encoded by RNR2.
- ADP + TRX1 -> pmet_r_0975 in the nucleus. ribonucleotide reductase (arm), encoded by RNR1 or RNR3 or RNR2.
- 0.00095785 prot_Q6CU38 [cytoplasm] + pmet_r_0975 [nucleus] -> dADP [nucleus] + H2O [nucleus] + TRX1 disulphide [nucleus]. ribonucleotide reductase (No1), encoded by RNR1.
- 0.00095785 prot_Q6CJY2 [cytoplasm] + pmet_r_0975 [nucleus] -> dADP [nucleus] + H2O [nucleus] + TRX1 disulphide [nucleus]. ribonucleotide reductase (No2), encoded by RNR2.
- CDP + TRX1 -> pmet_r_0977 in the nucleus. ribonucleotide reductase (arm), encoded by RNR1 or RNR3 or RNR2.
- 0.00095785 prot_Q6CU38 [cytoplasm] + pmet_r_0977 [nucleus] -> dCDP [nucleus] + H2O [nucleus] + TRX1 disulphide [nucleus]. ribonucleotide reductase (No1), encoded by RNR1.
- 0.00095785 prot_Q6CJY2 [cytoplasm] + pmet_r_0977 [nucleus] -> dCDP [nucleus] + H2O [nucleus] + TRX1 disulphide [nucleus]. ribonucleotide reductase (No2), encoded by RNR2.
- GDP + TRX1 -> pmet_r_0978 in the cytoplasm. ribonucleotide reductase (arm), encoded by RNR1 or RNR3 or RNR2.
- 0.00095785 prot_Q6CU38 + pmet_r_0978 -> dGDP + H2O + TRX1 disulphide in the cytoplasm. ribonucleotide reductase (No1), encoded by RNR1.
- ADP + dGDP -> ATP + dGMP in the cytoplasm. deoxyguanylate kinase (dGMP:ATP) (reversible) (EC 2.7.4.8), encoded by GUK1.
- ATP + dGMP -> ADP + dGDP in the cytoplasm. deoxyguanylate kinase (dGMP:ATP) (EC 2.7.4.8), encoded by GUK1.
- ATP + dGDP + 1.0522e-06 prot_Q6CS60 -> ADP + dGTP in the cytoplasm. nucleoside diphosphate kinase (No1), encoded by YNK1.
- 0.00095785 prot_Q6CJY2 + pmet_r_0978 -> dGDP + H2O + TRX1 disulphide in the cytoplasm. ribonucleotide reductase (No2), encoded by RNR2.
- GDP + TRX1 -> pmet_r_0979 in the nucleus. ribonucleotide reductase (arm), encoded by RNR1 or RNR3 or RNR2.
- 0.00095785 prot_Q6CU38 [cytoplasm] + pmet_r_0979 [nucleus] -> dGDP [nucleus] + H2O [nucleus] + TRX1 disulphide [nucleus]. ribonucleotide reductase (No1), encoded by RNR1.
- 0.00095785 prot_Q6CJY2 [cytoplasm] + pmet_r_0979 [nucleus] -> dGDP [nucleus] + H2O [nucleus] + TRX1 disulphide [nucleus]. ribonucleotide reductase (No2), encoded by RNR2.
- ATP + H+ + sulphate + 1.1384e-05 prot_Q6CNU6 -> 5'-adenylyl sulfate + diphosphate in the cytoplasm. sulfate adenylyltransferase (No1), encoded by MET3.
- allantoate + H2O -> urea + ureidoglycolic acid in the cytoplasm. allantoate amidinohydrolase (EC 3.5.3.4), encoded by DAL2.
- urea + ureidoglycolic acid -> allantoate + H2O in the cytoplasm. allantoate amidinohydrolase (reversible) (EC 3.5.3.4), encoded by DAL2.
- allantoate + H+ -> allantoin + H2O in the cytoplasm. allantoinase, reaction (reversible) (EC 3.5.2.5), encoded by DAL1.
- allantoin + H2O -> allantoate + H+ in the cytoplasm. allantoinase, reaction (EC 3.5.2.5), encoded by DAL1.
- 2 H+ + H2O + ureidoglycolic acid -> 2 ammonium + CO2 + glyoxylate in the cytoplasm. ureidoglycolate hydrolase (EC 4.3.2.3), encoded by DAL3 or KLLA0_D03520g.
- CDP + H2O -> CMP + H+ + phosphate in the cytoplasm. nucleoside diphosphatase (EC 3.6.1.5), encoded by YND1.
- H2O + IDP -> H+ + IMP + phosphate in the cytoplasm. nucleoside diphosphatase (EC 3.6.1.5), encoded by YND1.
- CTP + H2O -> CDP + H+ + phosphate in the cytoplasm. nucleoside triphosphatase (EC 3.6.1.5), encoded by YND1.
- ATP + CDP + 1.0522e-06 prot_Q6CS60 -> ADP + CTP in the cytoplasm. nucleoside diphosphate kinase (No1), encoded by YNK1.
- CDP + TRX1 -> pmet_r_0976 in the cytoplasm. ribonucleotide reductase (arm), encoded by RNR1 or RNR3 or RNR2.
- 0.00095785 prot_Q6CU38 + pmet_r_0976 -> dCDP + H2O + TRX1 disulphide in the cytoplasm. ribonucleotide reductase (No1), encoded by RNR1.
- ATP + dCDP + 1.0522e-06 prot_Q6CS60 -> ADP + dCTP in the cytoplasm. nucleoside diphosphate kinase (No1), encoded by YNK1.
- 0.00095785 prot_Q6CJY2 + pmet_r_0976 -> dCDP + H2O + TRX1 disulphide in the cytoplasm. ribonucleotide reductase (No2), encoded by RNR2.
- H2O + ITP -> H+ + IDP + phosphate in the cytoplasm. nucleoside triphosphatase (EC 3.6.1.5), encoded by YND1.
- ATP + IDP + 1.0522e-06 prot_Q6CS60 -> ADP + ITP in the cytoplasm. nucleoside diphosphate kinase (No1), encoded by YNK1.
- D-glucose 6-phosphate -> D-glucose 1-phosphate in the cytoplasm. phosphoglucomutase (EC 5.4.2.2), encoded by PGM2 or KLLA0_B12694g.
- D-glucose 1-phosphate -> D-glucose 6-phosphate in the cytoplasm. phosphoglucomutase (reversible) (EC 5.4.2.2), encoded by PGM2 or KLLA0_B12694g.
- ATP + dIDP + 1.0522e-06 prot_Q6CS60 -> ADP + dITP in the cytoplasm. nucleoside diphosphate kinase (No1), encoded by YNK1.
- ADP + dITP + 2.0886e-05 prot_Q6CS60 -> ATP + dIDP in the cytoplasm. nucleoside diphosphate kinase (reversible) (No1), encoded by YNK1.
- ATP + dUDP + 1.0522e-06 prot_Q6CS60 -> ADP + dUTP in the cytoplasm. nucleoside diphosphate kinase (No1), encoded by YNK1.
- ADP + dUTP + 2.0886e-05 prot_Q6CS60 -> ATP + dUDP in the cytoplasm. nucleoside diphosphate kinase (reversible) (No1), encoded by YNK1.
- guanosine [mitochondrion] + phosphate [mitochondrion] + 4.7081e-06 prot_Q6CSZ6 [cytoplasm] -> alpha-D-ribose 1-phosphate(2-) [mitochondrion] + guanine [mitochondrion]. guanosine phosphorylase (No1), encoded by PNP1.
- alpha-D-ribose 1-phosphate(2-) [mitochondrion] + guanine [mitochondrion] + 1.7581e-06 prot_Q6CSZ6 [cytoplasm] -> guanosine [mitochondrion] + phosphate [mitochondrion]. guanosine phosphorylase (reversible) (No1), encoded by PNP1.